AGORA2 Anaerovorax odorimutans DSM 5092: Reactions with no subsystem
Organism: Anaerovorax odorimutans DSM 5092
6 reactions and 5 genes.

1. ATP synthase (four protons for one ATP) (ATPS4), EC 3.6.3.14
   ADP [cytosol] + 4 proton [extracellular space] + hydrogenphosphate [cytosol] → ATP [cytosol] + Water [cytosol] + 3 proton [cytosol]
   Genes: K292_RS0114585 and K292_RS0114595 and K292_RS0114590 and unknown genes

2. NADH dehydrogenase (ubiquinone-8 & 3.5 protons) (NADH6), EC 1.6.5.3
   4.5 proton [cytosol] + Nicotinamide adenine dinucleotide - reduced [cytosol] + Ubiquinone-8 [cytosol] → 3.5 proton [extracellular space] + Nicotinamide adenine dinucleotide [cytosol] + Ubiquinol-8 [cytosol]
   Genes: K292_RS0108035

3. NADH dehydrogenase (menaquinone-8 & 2 protons) (NADH7), EC 1.6.5.3
   3 proton [cytosol] + Menaquinone 8 [cytosol] + Nicotinamide adenine dinucleotide - reduced [cytosol] → 2 proton [extracellular space] + Menaquinol 8 [cytosol] + Nicotinamide adenine dinucleotide [cytosol]
   Genes: K292_RS0108035

4. NADH dehydrogenase (demethylmenaquinone-8 & 2.8 protons) (NADH8), EC 1.6.5.3
   2-Demethylmenaquinone 8 [cytosol] + 3.8 proton [cytosol] + Nicotinamide adenine dinucleotide - reduced [cytosol] → 2-Demethylmenaquinol 8 [cytosol] + 2.8 proton [extracellular space] + Nicotinamide adenine dinucleotide [cytosol]
   Genes: K292_RS0108035

5. Nitrate reductase (Ubiquinol-8) (NO3R1), EC 1.7.99.4
   2 proton [cytosol] + Nitrate [cytosol] + Ubiquinol-8 [cytosol] → Water [cytosol] + 2 proton [extracellular space] + Nitrite [cytosol] + Ubiquinone-8 [cytosol]
   Genes: unknown genes and K292_RS17060

6. bio1
   0.0030965 10-Formyltetrahydrofolate + 0.0030965 2-Demethylmenaquinone 8 + 0.0030965 5-Methyltetrahydrofolate + 0.0030965 acyl carrier protein + 0.025011 Peptidoglycan polymer (n subunits) + 0.0030965 Adenosylcobalamin + 0.42793 L-alanine + 0.0030965 S-Adenosyl-L-methionine + 0.2467 L-arginine + 0.20083 L-asparagine + 0.20083 L-aspartate + 40.1102 ATP + 0.0030965 calcium(2+) + 0.0030965 Chloride + 0.010648 cardiolipin (tetraoctadecanoyl, n-C18:0) + 0.010648 cardiolipin (14-methyl-hexadecanoyl, anteiso-C17) + 0.010648 cardiolipin (15-methyl-hexadecanoyl, iso-C17) + 0.0030965 Coenzyme A + 0.0030965 Co2+ + 0.084104 CTP + 0.0030965 Cu2+ + 0.076147 L-cysteine + 0.021952 dATP + 0.010095 dCTP + 0.010095 dGTP + DNA replication + 0.021952 dTTP + 0.0030965 Flavin adenine dinucleotide oxidized + 0.0030965 Fe2+ + 0.0030965 Fe3+ + 0.21909 L-glutamine + 0.21909 L-glutamate + 0.50987 Glycine + 0.001806 glycerol teichoic acid (n=45), linked, unsubstituted + 0.001806 glycerol teichoic acid (n=45), linked, D-ala substituted + 0.001806 glycerol teichoic acid (n=45), linked, glucose substituted + 0.0030965 Reduced glutathione + 0.13541 GTP + 35.5403 Water + 0.079264 L-histidine + 0.2418 L-isoleucine + 0.0030965 potassium + 0.37539 L-leucine + 0.28544 L-lysine + 0.1278 L-methionine + 0.0030965 magnesium + 0.0030965 Mn2+ + 0.0030965 Menaquinone 8 + 0.0030965 Nicotinamide adenine dinucleotide + 0.0030965 Nicotinamide adenine dinucleotide phosphate + 0.010648 phosphatidylethanolamine (dioctadecanoyl, n-C18:0) + 0.010648 Phosphatidylethanolamine (14-methyl-hexadecanoyl, anteiso-C17) + 0.010648 Phosphatidylethanolamine (15-methyl-hexadecanoyl, iso-C17) + 0.010648 Phosphatidylglycerol (dioctadecanoyl, n-C18:0) + 0.010648 Phosphatidylglycerol (14-methyl-hexadecanoyl, anteiso-C17) + 0.010648 Phosphatidylglycerol (15-methyl-hexadecanoyl, iso-C17) + 0.15452 L-phenylalanine + 0.0030965 Protoheme + 0.18435 L-proline + Protein biosynthesis + 0.0030965 Putrescine + 0.0030965 Pyridoxal 5-phosphate + 0.0030965 Ubiquinone-8 + 0.0030965 Riboflavin + RNA transcription + 0.17946 L-serine + 0.0030965 Siroheme + 0.0030965 sulfate + 0.0030965 Spermidine + 0.001885 minor teichoic acid (acetylgalactosamine glucose phosphate, n=30) + 0.0030965 5,6,7,8-Tetrahydrofolate + 0.0030965 Thiamine diphosphate + 0.21107 L-threonine + 0.047202 L-tryptophan + 0.12068 L-tyrosine + 0.025011 Undecaprenyl diphosphate + 0.090832 UTP + 0.35223 L-valine + 0.0030965 Zinc → 0.025011 Peptidoglycan polymer (n-1 subunits) + 40 ADP + 0.0030965 apoprotein + Produced biomass + 0.0030965 Cobinamide + 0.0030965 5,6-Dimethylbenzimidazole + 40 proton + 39.9969 hydrogenphosphate + 0.48461 Diphosphate  (cytosol)

Genes: K292_RS0114585, K292_RS0114595, K292_RS0114590, K292_RS0108035, K292_RS17060